Organism: Brassica rapa
Source: MapMan bin assignment (PLAZA 5.0)

Genes assigned to this bin (11):
BraA01t00602Z BraA02t07153Z BraA02t08154Z BraA03t15149Z BraA05t20575Z BraA06t24367Z BraA06t27357Z BraA07t30330Z BraA07t31994Z BraA08t35067Z BraA09t41482Z

MapMan bin: Cell cycle organisation > mitosis and meiosis > sister chromatid separation > cohesin establishment > cohesin cofactor (PDS5)
Identifier: 13.3.4.3.2
Parent bin: Cell cycle organisation > mitosis and meiosis > sister chromatid separation > cohesin establishment
